superpathway of L-threonine biosynthesis

Organism: Musa acuminata
Source: BananaCyc enzyme list, placed on PMN pathways by enzyme name (computationally predicted pathway/genome database)

Reaction steps:
[L-aspartate biosynthesis]
1. oxaloacetate + L-glutamate <=> L-aspartate + 2-oxoglutarate (EC 2.6.1.1; ASPAMINOTRANS-RXN)
   enzyme: aspartate transaminase, encoded by MA05_G13700, MA05_G19430, MA05_G28420, MA01_G12130, MA06_G16160, MA03_G12030, MA06_G31970, MA07_G26650, MA04_G08160
[L-homoserine biosynthesis]
2. L-aspartate + ATP => L-aspartyl-4-phosphate + ADP (EC 2.7.2.4; ASPARTATEKIN-RXN)
   enzyme: aspartate kinase, encoded by MA10_G07110, MA08_G00550, MA08_G00560, MA08_G08840, MA04_G34720, MA05_G01700
3. L-aspartyl-4-phosphate + NADPH + H+ <=> L-aspartate 4-semialdehyde + phosphate + NADP+ (EC 1.2.1.11; ASPARTATE-SEMIALDEHYDE-DEHYDROGENASE-RXN)
   enzyme: aspartate-semialdehyde dehydrogenase, encoded by MA10_G18120, MA06_G12610, MA06_G12620
4. L-aspartate 4-semialdehyde + NAD(P)H + H+ => L-homoserine + NAD(P)+ (EC 1.1.1.3; HOMOSERDEHYDROG-RXN)
   enzyme: homoserine dehydrogenase, encoded by MA08_G00560, MA08_G09080, MA04_G34720, MA05_G01700
[L-threonine biosynthesis]
5. L-homoserine + ATP => H+ + O-phospho-L-homoserine + ADP (EC 2.7.1.39; HOMOSERKIN-RXN)
   enzyme: homoserine kinase, encoded by MA00_G02300
6. O-phospho-L-homoserine + H2O => phosphate + L-threonine (EC 4.2.3.1; THRESYN-RXN)
   enzyme: threonine synthase, encoded by MA04_G00680, MA08_G03870

Genes (22): MA05_G13700, MA05_G19430, MA05_G28420, MA01_G12130, MA06_G16160, MA03_G12030, MA06_G31970, MA07_G26650, MA04_G08160, MA10_G07110, MA08_G00550, MA08_G00560, MA08_G08840, MA04_G34720, MA05_G01700, MA10_G18120, MA06_G12610, MA06_G12620, MA08_G09080, MA00_G02300, MA04_G00680, MA08_G03870

Identifier: THRESYN-PWY
Pathway class: L-threonine Biosynthesis
Sub-pathways: L-aspartate biosynthesis; L-threonine biosynthesis; L-homoserine biosynthesis
Evidence in the reference record: computational

Summary (from the reference record of this pathway):
In AraCyc: The gene(s) encoding for the enzymes involved in threonine biosynthesis in Arabidopsis thaliana and other plants have been cloned followed by subsequent enzyme purification and identification of their functions [PMID 009501134] [PMID 9636674] [PMID 10429206]. The computational assignments of enzymes and genes to the pathway remain to be validated. In the meantime, more information on curated enzymes from other species can be obtained by clicking on the unification link for this pathway in MetaCyc (see below).
